Receptor: NPSR1
Organism: Equus caballus

Ligands in cell-cell communication lists:
- NPS: listed by ConnectomeDB2025; inferred from the human pair; PMID 15312648